Pathway: Valine, leucine and isoleucine biosynthesis - Shewanella xiamenensis
KEGG pathway sxm00290
Organism: Shewanella xiamenensis (Prokaryotes > Bacteria > other Gammaproteobacteria > Shewanella)
Derived from the reference map by orthology, which does not show that the pathway is active here.
Class: Metabolism > Amino acid metabolism

Valine/isoleucine biosynthesis, pyruvate => valine / 2-oxobutanoate => isoleucine (module M00019, complete in this genome):
Step 1: Pyruvate => (S)-2-Acetolactate. (S)-2-Acetolactate + CO2 <=> 2 Pyruvate (R00226, EC 2.2.1.6). Catalysed by acetolactate synthase I/II/III large subunit: ilvG (MKD32_01985), MKD32_10885; acetolactate synthase I/III small subunit: ilvN (MKD32_10890); acetolactate synthase II small subunit: ilvM (MKD32_01990).
Step 2: (S)-2-Acetolactate <=> 3-Hydroxy-3-methyl-2-oxobutanoic acid (R05071, EC 1.1.1.86). Catalysed by ketol-acid reductoisomerase: ilvC (MKD32_01980).
Step 3: 3-Hydroxy-3-methyl-2-oxobutanoic acid <=> (R)-2,3-Dihydroxy-3-methylbutanoate. (R)-2,3-Dihydroxy-3-methylbutanoate + NADP+ <=> 3-Hydroxy-3-methyl-2-oxobutanoic acid + NADPH + H+ (R04440, EC 1.1.1.86). Catalysed by ketol-acid reductoisomerase: ilvC.
* Alternative to steps 2-3: (S)-2-Acetolactate => (R)-2,3-Dihydroxy-3-methylbutanoate. (R)-2,3-Dihydroxy-3-methylbutanoate + NADP+ <=> (S)-2-Acetolactate + NADPH + H+ (R04439, EC 1.1.1.86). Catalysed by ketol-acid reductoisomerase: ilvC.
Step 4: (R)-2,3-Dihydroxy-3-methylbutanoate => 3-Methyl-2-oxobutanoic acid. (R)-2,3-Dihydroxy-3-methylbutanoate <=> 3-Methyl-2-oxobutanoic acid + H2O (R04441, EC 4.2.1.9). Catalysed by dihydroxy-acid dehydratase: ilvD (MKD32_01995).
Step 5: 3-Methyl-2-oxobutanoic acid => L-Valine. L-Valine + 2-Oxoglutarate <=> 3-Methyl-2-oxobutanoic acid + L-Glutamate (R01214, EC 2.6.1.42). Catalysed by branched-chain amino acid aminotransferase: MKD32_19125.
Step 6: New starting compound: 2-Oxobutanoate => (S)-2-Aceto-2-hydroxybutanoate. Pyruvate + 2-Oxobutanoate <=> (S)-2-Aceto-2-hydroxybutanoate + CO2 (R08648, EC 2.2.1.6). Catalysed by acetolactate synthase I/II/III large subunit: ilvG, MKD32_10885; acetolactate synthase I/III small subunit: ilvN; acetolactate synthase II small subunit: ilvM.
Step 7: (S)-2-Aceto-2-hydroxybutanoate <=> (R)-3-Hydroxy-3-methyl-2-oxopentanoate (R05069, EC 1.1.1.86). Catalysed by ketol-acid reductoisomerase: ilvC.
Step 8: (R)-3-Hydroxy-3-methyl-2-oxopentanoate <=> (R)-2,3-Dihydroxy-3-methylpentanoate. (R)-2,3-Dihydroxy-3-methylpentanoate + NADP+ <=> (R)-3-Hydroxy-3-methyl-2-oxopentanoate + NADPH + H+ (R05068, EC 1.1.1.86). Catalysed by ketol-acid reductoisomerase: ilvC.
Step 9: (R)-2,3-Dihydroxy-3-methylpentanoate => (S)-3-Methyl-2-oxopentanoic acid. (R)-2,3-Dihydroxy-3-methylpentanoate <=> (S)-3-Methyl-2-oxopentanoic acid + H2O (R05070, EC 4.2.1.9). Catalysed by dihydroxy-acid dehydratase: ilvD.
Step 10: (S)-3-Methyl-2-oxopentanoic acid => L-Isoleucine. L-Isoleucine + 2-Oxoglutarate <=> (S)-3-Methyl-2-oxopentanoic acid + L-Glutamate (R02199, EC 2.6.1.42). Catalysed by branched-chain amino acid aminotransferase: MKD32_19125.

Leucine biosynthesis, 2-oxoisovalerate => 2-oxoisocaproate (module M00432, complete in this genome):
Step 1: 3-Methyl-2-oxobutanoic acid + Acetyl-CoA => alpha-Isopropylmalate. alpha-Isopropylmalate + CoA <=> Acetyl-CoA + 3-Methyl-2-oxobutanoic acid + H2O (R01213, EC 2.3.3.13). Catalysed by 2-isopropylmalate synthase: leuA (MKD32_02395).
Step 2: alpha-Isopropylmalate <=> (2R,3S)-3-Isopropylmalate. alpha-Isopropylmalate <=> 2-Isopropylmaleate + H2O (R03968, EC 4.2.1.33). Catalysed by 3-isopropylmalate/(R)-2-methylmalate dehydratase large subunit: leuC (MKD32_02405); 3-isopropylmalate/(R)-2-methylmalate dehydratase small subunit: leuD (MKD32_02410). Then: (2R,3S)-3-Isopropylmalate <=> 2-Isopropylmaleate + H2O (R04001, EC 4.2.1.33). Catalysed by 3-isopropylmalate/(R)-2-methylmalate dehydratase large subunit: leuC; 3-isopropylmalate/(R)-2-methylmalate dehydratase small subunit: leuD.
Step 3: (2R,3S)-3-Isopropylmalate => 4-Methyl-2-oxopentanoate. (2R,3S)-3-Isopropylmalate + NAD+ <=> (2S)-2-Isopropyl-3-oxosuccinate + NADH + H+ (R04426, EC 1.1.1.85). Catalysed by 3-isopropylmalate dehydrogenase: leuB (MKD32_02400). Then: 4-Methyl-2-oxopentanoate + CO2 <=> (2S)-2-Isopropyl-3-oxosuccinate (R01652). Non-enzymatic.

Isoleucine biosynthesis, pyruvate => 2-oxobutanoate (module M00535, partly present):
Step 1: Pyruvate => (R)-2-Methylmalate. Reaction R07399. No gene is listed for this step.
Step 2: (R)-2-Methylmalate => 2-Methylmaleate. (R)-2-Methylmalate <=> 2-Methylmaleate + H2O (R03896, EC 4.2.1.35). Catalysed by 3-isopropylmalate/(R)-2-methylmalate dehydratase large subunit: leuC; 3-isopropylmalate/(R)-2-methylmalate dehydratase small subunit: leuD.
Step 3: 2-Methylmaleate => D-erythro-3-Methylmalate. 2-Methylmaleate + H2O <=> D-erythro-3-Methylmalate (R03898, EC 4.2.1.35). Catalysed by 3-isopropylmalate/(R)-2-methylmalate dehydratase large subunit: leuC; 3-isopropylmalate/(R)-2-methylmalate dehydratase small subunit: leuD.
Step 4: D-erythro-3-Methylmalate => 2-Oxobutanoate. 2-Oxobutanoate + CO2 + NADH + H+ <=> D-erythro-3-Methylmalate + NAD+ (R00994, EC 1.1.1.85). Catalysed by 3-isopropylmalate dehydrogenase: leuB.

Further reactions:
* L-Threonine => 2-Oxobutanoate. L-Threonine <=> 2-Oxobutanoate + Ammonia (R00996, EC 4.3.1.19). Catalysed by threonine dehydratase: ilvA (MKD32_02000).
* 3-Methyl-2-oxobutanoic acid <=> L-Valine. L-Valine + Pyruvate <=> 3-Methyl-2-oxobutanoic acid + L-Alanine (R01215, EC 2.6.1.66). Catalysed by alanine-synthesizing transaminase: MKD32_09525.
* 3-Methyl-2-oxobutanoic acid => L-Valine. L-Valine + H2O + NAD+ <=> 3-Methyl-2-oxobutanoic acid + Ammonia + NADH + H+ (R01434, EC 1.4.1.9). Catalysed by leucine dehydrogenase: MKD32_08835.
* (S)-3-Methyl-2-oxopentanoic acid => L-Isoleucine. L-Isoleucine + NAD+ + H2O <=> (S)-3-Methyl-2-oxopentanoic acid + Ammonia + NADH + H+ (R02196, EC 1.4.1.9). Catalysed by leucine dehydrogenase: MKD32_08835.
* L-Leucine <=> 4-Methyl-2-oxopentanoate. L-Leucine + H2O + NAD+ <=> 4-Methyl-2-oxopentanoate + Ammonia + NADH + H+ (R01088, EC 1.4.1.9). Catalysed by leucine dehydrogenase: MKD32_08835.
* L-Leucine <=> 4-Methyl-2-oxopentanoate. L-Leucine + 2-Oxoglutarate <=> 4-Methyl-2-oxopentanoate + L-Glutamate (R01090, EC 2.6.1.42). Catalysed by branched-chain amino acid aminotransferase: MKD32_19125.

Modules complete in this genome:
* Valine/isoleucine biosynthesis, pyruvate => valine / 2-oxobutanoate => isoleucine (M00019)
* Isoleucine biosynthesis, threonine => 2-oxobutanoate => isoleucine (M00570)
* Leucine biosynthesis, 2-oxoisovalerate => 2-oxoisocaproate (M00432)
